L-lysine biosynthesis via DAP pathway in Planctopirus ephydatiae

Class: Amino-acid biosynthesis. Proteins placed by automatic annotation (unreviewed entries).

Sub-pathway: (S)-tetrahydrodipicolinate from L-aspartate
Step 1 of 4: aspartate kinase (EC 2.7.2.4). Genes: lysC (Spb1_21250, A0A518GNN8)
  L-aspartate + ATP = 4-phospho-L-aspartate + ADP [RHEA:23776]
Step 2 of 4: aspartate-semialdehyde dehydrogenase (EC 1.2.1.11). Genes: asd (Spb1_26260, A0A518GPZ6)
  L-aspartate 4-semialdehyde + phosphate + NADP(+) = 4-phospho-L-aspartate + NADPH + H(+) [RHEA:24284]
Step 3 of 4: 4-hydroxy-tetrahydrodipicolinate synthase (EC 4.3.3.7). Genes: dapA_1 (Spb1_20670, A0A518GNM1)
  L-aspartate 4-semialdehyde + pyruvate = (2S,4S)-4-hydroxy-2,3,4,5-tetrahydrodipicolinate + H2O + H(+) [RHEA:34171]
Step 4 of 4: 4-hydroxy-tetrahydrodipicolinate reductase (EC 1.17.1.8). Genes: dapB (Spb1_39990, A0A518GU04)
  (S)-2,3,4,5-tetrahydrodipicolinate + NADP(+) + H2O = (2S,4S)-4-hydroxy-2,3,4,5-tetrahydrodipicolinate + NADPH + H(+) [RHEA:35331]
  (S)-2,3,4,5-tetrahydrodipicolinate + NAD(+) + H2O = (2S,4S)-4-hydroxy-2,3,4,5-tetrahydrodipicolinate + NADH + H(+) [RHEA:35323]

Sub-pathway: LL-2,6-diaminopimelate from (S)-tetrahydrodipicolinate (aminotransferase route)
Step 1 of 1: LL-diaminopimelate aminotransferase (EC 2.6.1.83). Genes: dapL (Spb1_05600, A0A518GJC6)
  (2S,6S)-2,6-diaminopimelate + 2-oxoglutarate = (S)-2,3,4,5-tetrahydrodipicolinate + L-glutamate + H2O + H(+) [RHEA:23988]

Sub-pathway: DL-2,6-diaminopimelate from LL-2,6-diaminopimelate
Step 1 of 1: diaminopimelate epimerase (EC 5.1.1.7). Genes: dapF (Spb1_09470, A0A518GKH0)
  (2S,6S)-2,6-diaminopimelate = meso-2,6-diaminopimelate [RHEA:15393]

Sub-pathway: L-lysine from DL-2,6-diaminopimelate
Step 1 of 1: diaminopimelate decarboxylase (EC 4.1.1.20). Genes: lysA (Spb1_26250, A0A518GQD4)
  meso-2,6-diaminopimelate + H(+) = L-lysine + CO2 [RHEA:15101]
